A KEGG organism pathway
Organism: Acidithiobacillus sp. YTS05 (Prokaryotes > Bacteria > other Pseudomonadota > Acidithiobacillus)
The steps and any description are KEGG's general ones. This genome's genes are matched to them by orthology.

[Genes]
* MQE22_01415: WcaI family glycosyltransferase [K03208]
* MQE22_01410: putative colanic acid biosynthesis acetyltransferase [K03818; EC 2.3.1.-]
* cysE (MQE22_07495): serine O-acetyltransferase [K00640; EC 2.3.1.30]

Name of this pathway: Exopolysaccharide biosynthesis - Acidithiobacillus sp. YTS05
KEGG pathway aciy00543
Class: Metabolism > Glycan biosynthesis and metabolism
